Organism: Cognatishimia maritima. Proteins placed by automatic annotation (unreviewed entries).

Sub-pathway: D-glyceraldehyde 3-phosphate and glycerone phosphate from D-glucose
Step 2 of 4: glucose-6-phosphate isomerase (EC 5.3.1.9). Genes: pgi (SAMN04488044_0297, A0A1M5IDY4)
  alpha-D-glucose 6-phosphate = beta-D-fructose 6-phosphate [RHEA:11816]
Step 4 of 4: fructose-bisphosphate aldolase (EC 4.1.2.13). Genes: SAMN04488044_3216 (A0A1M5VLD9)
  beta-D-fructose 1,6-bisphosphate = D-glyceraldehyde 3-phosphate + dihydroxyacetone phosphate [RHEA:14729]

Sub-pathway: D-glyceraldehyde 3-phosphate from glycerone phosphate
Step 1 of 1: triose-phosphate isomerase (EC 5.3.1.1). Genes: tpiA (SAMN04488044_0512, A0A1M5J111)
  D-glyceraldehyde 3-phosphate = dihydroxyacetone phosphate [RHEA:18585]

Sub-pathway: pyruvate from D-glyceraldehyde 3-phosphate
Step 2 of 5: phosphoglycerate kinase (EC 2.7.2.3). Genes: pgk (SAMN04488044_0646, A0A1M5JFR9)
  (2R)-3-phosphoglycerate + ATP = (2R)-3-phospho-glyceroyl phosphate + ADP [RHEA:14801]
Step 3 of 5: phosphoglycerate mutase (2,3-diphosphoglycerate-dependent) (EC 5.4.2.11); phosphoglycerate mutase (2,3-diphosphoglycerate-independent) (EC 5.4.2.12). Genes: gpmI (SAMN04488044_1603, A0A1M5NRC2)
  (2R)-2-phosphoglycerate = (2R)-3-phosphoglycerate [RHEA:15901]
Step 4 of 5: phosphopyruvate hydratase (EC 4.2.1.11). Genes: eno (SAMN04488044_0457, A0A1M5IW60), eno (SAMN04488044_2129, A0A1M5QWQ3)
  (2R)-2-phosphoglycerate = phosphoenolpyruvate + H2O [RHEA:10164]
Step 5 of 5: pyruvate kinase (EC 2.7.1.40). Genes: SAMN04488044_2181 (A0A1M5REV3)
  pyruvate + ATP = phosphoenolpyruvate + ADP + H(+) [RHEA:18157]

Not placed at a step:
Other members. Genes: SAMN04488044_0647 (A0A1M5JFV3)

Pathway: glycolysis (carbohydrate degradation) in Cognatishimia maritima.
